# Cell wall organisation > cellulose > cellulose synthase complex (CSC) > CSC trafficking > regulatory protein (PATROL1)

Organism: Salvia bowleyana
Source: MapMan bin assignment (PLAZA 5.0)

Genes assigned to this bin (1):
- SalBow5G1057

Identifier: 21.1.1.3.2
Parent bin: Cell wall organisation > cellulose > cellulose synthase complex (CSC) > CSC trafficking
